Isopentenyl diphosphate biosynthesis via mevalonate pathway in Gossypium laxum

Class: Isoprenoid biosynthesis. Proteins placed by automatic annotation (unreviewed entries).

Sub-pathway: isopentenyl diphosphate from (R)-mevalonate
Step 1 of 3: mevalonate kinase (EC 2.7.1.36). Genes: Golax_015471 (A0A7J8ZZC9)
  (R)-mevalonate + ATP = (R)-5-phosphomevalonate + ADP + H(+) [RHEA:17065]
